A KEGG organism pathway
Organism: Methanolobus zinderi (Prokaryotes > Archaea > Methanobacteriota > Methanolobus)
Genes are placed on KEGG's reference pathway by orthology. The organism may not use every step.
Only part of this genome's gene assignments is listed here.

Reaction sequence 1:
(1) Sirohydrochlorin => Nickel-sirohydrochlorin. Sirohydrochlorin + Nickel(2+) <=> Nickel-sirohydrochlorin + 2 H+ (R11626, EC 4.99.1.11). Catalysed by sirohydrochlorin cobalto/nickelchelatase: cfbA (HWN40_08895).
(2) Nickel-sirohydrochlorin => Nickel-sirohydrochlorin a,c-diamide. Nickel-sirohydrochlorin + 2 ATP + 2 L-Glutamine + 2 H2O <=> Nickel-sirohydrochlorin a,c-diamide + 2 ADP + 2 L-Glutamate + 2 Orthophosphate (R11627, EC 6.3.5.12). Catalysed by Ni-sirohydrochlorin a,c-diamide synthase: cfbB (HWN40_03745).
(3) Nickel-sirohydrochlorin a,c-diamide => 15,17(3)-Seco-F430-17(3)-acid. ATP + Nickel-sirohydrochlorin a,c-diamide + 3 Reduced acceptor + H2O <=> ADP + Orthophosphate + 15,17(3)-Seco-F430-17(3)-acid + 3 Acceptor (R11628, EC 6.3.3.7). Catalysed by Ni-sirohydrochlorin a,c-diamide reductive cyclase subunit CfbC: cfbC (HWN40_03740); Ni-sirohydrochlorin a,c-diamide reductive cyclase subunit CfbD: cfbD (HWN40_03735).
(4) 15,17(3)-Seco-F430-17(3)-acid => Coenzyme F430. 15,17(3)-Seco-F430-17(3)-acid + ATP <=> Coenzyme F430 + ADP + Orthophosphate (R11629, EC 6.4.1.9). Catalysed by coenzyme F430 synthetase: cfbE (HWN40_03730).

Reaction sequence 2:
(1) Siroheme => 12,18-Didecarboxysiroheme. Siroheme <=> 12,18-Didecarboxysiroheme + 2 CO2 (R12000, EC 4.1.1.111). Catalysed by siroheme decarboxylase: HWN40_09425, HWN40_09430.
(2) 12,18-Didecarboxysiroheme <=> Fe-coproporphyrin III (R12001). Catalysed by Fe-coproporphyrin III synthase: ahbC (HWN40_09160).
(3) Fe-coproporphyrin III => Heme. Fe-coproporphyrin III + 2 S-Adenosyl-L-methionine <=> Heme + 2 CO2 + 2 5'-Deoxyadenosine + 2 L-Methionine (R12002, EC 1.3.98.6). Catalysed by AdoMet-dependent heme synthase: ahbD (HWN40_09435).

Reaction sequence 3 (genes listed for only part of it):
(1) Uroporphyrinogen III => Precorrin 2. 2 S-Adenosyl-L-methionine + Uroporphyrinogen III <=> 2 S-Adenosyl-L-homocysteine + Precorrin 2 (R03194, EC 2.1.1.107). Catalysed by uroporphyrin-III C-methyltransferase: cobA (HWN40_09170).
(2) Precorrin 2 => Sirohydrochlorin. Precorrin 2 + NAD+ <=> Sirohydrochlorin + NADH + H+ (R03947, EC 1.3.1.76). Catalysed by precorrin-2 dehydrogenase: HWN40_09420.
(3) Sirohydrochlorin => Cobalt-sirohydrochlorin. Sirohydrochlorin + Cobalt ion <=> Cobalt-sirohydrochlorin + 2 H+ (R05807, EC 4.99.1.3). Catalysed by sirohydrochlorin cobalto/nickelchelatase: cfbA.
(4) Cobalt-sirohydrochlorin => Cobalt-factor III. Cobalt-sirohydrochlorin + S-Adenosyl-L-methionine <=> Cobalt-factor III + S-Adenosyl-L-homocysteine (R05808, EC 2.1.1.151). Catalysed by precorrin-2/cobalt-factor-2 C20-methyltransferase: HWN40_12090.
(5) Cobalt-factor III => Cobalt-precorrin 4. S-Adenosyl-L-methionine + Cobalt-factor III + Reduced acceptor <=> S-Adenosyl-L-homocysteine + Cobalt-precorrin 4 + Acceptor (R11580, EC 2.1.1.272). Catalysed by precorrin-3B C17-methyltransferase / cobalt-factor III methyltransferase: cobJ (HWN40_12110).
(6) Cobalt-precorrin 4 => Cobalt-precorrin 5A. Cobalt-precorrin 4 + S-Adenosyl-L-methionine <=> Cobalt-precorrin 5A + S-Adenosyl-L-homocysteine (R05810, EC 2.1.1.271). Catalysed by precorrin-4/cobalt-precorrin-4 C11-methyltransferase: cobM (HWN40_12095).
(7) Cobalt-precorrin 5A => Cobalt-precorrin 5B. Cobalt-precorrin 5A + H2O <=> Cobalt-precorrin 5B + Acetaldehyde (R07772, EC 3.7.1.12). Catalysed by cobalt-precorrin 5A hydrolase: HWN40_12100, HWN40_12105.
(8) Cobalt-precorrin 5B => Cobalt-precorrin 6. Cobalt-precorrin 5B + S-Adenosyl-L-methionine <=> Cobalt-precorrin 6 + S-Adenosyl-L-homocysteine (R07773, EC 2.1.1.195). Catalysed by cobalt-precorrin-5B (C1)-methyltransferase: HWN40_11705.
(9) Cobalt-precorrin 6 => Cobalt-dihydro-precorrin 6. Reaction R05812.
(10) Cobalt-dihydro-precorrin 6 => Cobalt-precorrin 7. Cobalt-dihydro-precorrin 6 + S-Adenosyl-L-methionine <=> Cobalt-precorrin 7 + S-Adenosyl-L-homocysteine + CO2 (R07774, EC 2.1.1.196). Catalysed by cobalt-precorrin-6B (C15)-methyltransferase: cbiT (HWN40_12085).
(11) Cobalt-precorrin 7 => Cobalt-precorrin 8. Cobalt-precorrin 7 + S-Adenosyl-L-methionine <=> Cobalt-precorrin 8 + S-Adenosyl-L-homocysteine (R07775, EC 2.1.1.289). Catalysed by cobalt-precorrin-7 (C5)-methyltransferase: HWN40_11710.
(12) Cobalt-precorrin 8 <=> Cobyrinate (R05814, EC 5.4.99.60). Catalysed by precorrin-8X/cobalt-precorrin-8 methylmutase: HWN40_12115.
(13) Cobyrinate => Cob(II)yrinate a,c diamide. Cobyrinate + 2 L-Glutamine + 2 ATP + 2 H2O <=> Cob(II)yrinate a,c diamide + 2 L-Glutamate + 2 ADP + 2 Orthophosphate (R05815, EC 6.3.5.11). Catalysed by cobyrinic acid a,c-diamide synthase: cobB (HWN40_10670).

Reaction sequence 4 (genes listed for only part of it):
(1) L-Glutamate => L-Glutamyl-tRNA(Glu). tRNA(Glu) + L-Glutamate + ATP <=> L-Glutamyl-tRNA(Glu) + Diphosphate + AMP (R05578, EC 6.1.1.17). Catalysed by glutamyl-tRNA synthetase: HWN40_10125.
(2) L-Glutamyl-tRNA(Glu) => (S)-4-Amino-5-oxopentanoate. L-Glutamyl-tRNA(Glu) + NADPH + H+ <=> (S)-4-Amino-5-oxopentanoate + tRNA(Glu) + NADP+ (R04109, EC 1.2.1.70). Catalysed by glutamyl-tRNA reductase: HWN40_09415.
(3) (S)-4-Amino-5-oxopentanoate => 5-Aminolevulinate. 5-Aminolevulinate <=> (S)-4-Amino-5-oxopentanoate (R02272, EC 5.4.3.8). Catalysed by glutamate-1-semialdehyde 2,1-aminomutase: hemL (HWN40_09405).
(4) 5-Aminolevulinate => Porphobilinogen. 2 5-Aminolevulinate <=> Porphobilinogen + 2 H2O (R00036, EC 4.2.1.24). Catalysed by porphobilinogen synthase: hemB (HWN40_09410).
(5) Porphobilinogen => Hydroxymethylbilane. 4 Porphobilinogen + H2O <=> Hydroxymethylbilane + 4 Ammonia (R00084, EC 2.5.1.61). Catalysed by hydroxymethylbilane synthase: hemC (HWN40_09400).
(6) Hydroxymethylbilane => Uroporphyrinogen III. Hydroxymethylbilane <=> Uroporphyrinogen III + H2O (R03165, EC 4.2.1.75). Catalysed by uroporphyrinogen-III synthase: HWN40_09165, HWN40_09560.
(7) Uroporphyrinogen III => Coproporphyrinogen III. Uroporphyrinogen III <=> Coproporphyrinogen III + 4 CO2 (R03197, EC 4.1.1.37). Catalysed by uroporphyrinogen decarboxylase: HWN40_05405.
(8) Coproporphyrinogen III => Protoporphyrinogen IX. Reaction R03220 or R06895.
(9) Protoporphyrinogen IX => Protoporphyrin. Reaction R03222 or R09489 or R12605.
(10) Protoporphyrin => Heme. Reaction R00310.

Reaction sequence 5 (genes listed for only part of it):
(1) Uroporphyrinogen III => Precorrin 2. Reaction R03194 (cobA), as in step 1 of reaction sequence 3.
(2) Precorrin 2 => Precorrin 3A. S-Adenosyl-L-methionine + Precorrin 2 <=> S-Adenosyl-L-homocysteine + Precorrin 3A + H+ (R03948, EC 2.1.1.130). Catalysed by precorrin-2/cobalt-factor-2 C20-methyltransferase: HWN40_12090.
(3) Precorrin 3A => Precorrin 3B. Reaction R05217.
(4) Precorrin 3B => Precorrin 4. S-Adenosyl-L-methionine + Precorrin 3B <=> S-Adenosyl-L-homocysteine + Precorrin 4 (R05180, EC 2.1.1.131). Catalysed by precorrin-3B C17-methyltransferase / cobalt-factor III methyltransferase: cobJ.
(5) Precorrin 4 => Precorrin 5. S-Adenosyl-L-methionine + Precorrin 4 <=> S-Adenosyl-L-homocysteine + Precorrin 5 (R05181, EC 2.1.1.133). Catalysed by precorrin-4/cobalt-precorrin-4 C11-methyltransferase: cobM.
(6) Precorrin 5 => Precorrin 6X. Reaction R05219.
(7) Precorrin 6X => Precorrin 6Y. Reaction R05150.
(8) Precorrin 6Y => Precorrin 8X. Reaction R05149.
(9) Precorrin 8X <=> Hydrogenobyrinate (R05177, EC 5.4.99.61). Catalysed by precorrin-8X/cobalt-precorrin-8 methylmutase: HWN40_12115.
(10) Hydrogenobyrinate => Hydrogenobyrinate a,c diamide. Hydrogenobyrinate + 2 L-Glutamine + 2 ATP + 2 H2O <=> Hydrogenobyrinate a,c diamide + 2 Orthophosphate + 2 L-Glutamate + 2 ADP (R05224, EC 6.3.5.9). Catalysed by cobyrinic acid a,c-diamide synthase: cobB.
(11) Hydrogenobyrinate a,c diamide => Cob(II)yrinate a,c diamide. Hydrogenobyrinate a,c diamide + Cobalt ion + ATP + H2O <=> Cob(II)yrinate a,c diamide + Orthophosphate + ADP + H+ (R05227, EC 6.6.1.2). Catalysed by cobaltochelatase CobN: HWN40_03640.

Reaction sequence 6 (genes listed for only part of it):
(1) Cob(II)yrinate a,c diamide => Adenosyl cobyrinate a,c diamide. Reaction R12184.
(2) Adenosyl cobyrinate a,c diamide => Adenosyl cobyrinate hexaamide. Adenosyl cobyrinate a,c diamide + 4 L-Glutamine + 4 ATP + 4 H2O <=> Adenosyl cobyrinate hexaamide + 4 L-Glutamate + 4 Orthophosphate + 4 ADP (R05225, EC 6.3.5.10). Catalysed by adenosylcobyric acid synthase: HWN40_12080.
(3) Adenosyl cobyrinate hexaamide => Adenosyl cobinamide. ATP + Adenosyl cobyrinate hexaamide + (R)-1-Aminopropan-2-ol <=> ADP + Orthophosphate + Adenosyl cobinamide (R07302, EC 6.3.1.10). Catalysed by adenosylcobinamide-phosphate synthase: HWN40_06135.
(4) Adenosyl cobinamide => Adenosyl cobinamide phosphate. Reaction R05221 or R06558.
Alternative to steps 3-4: Adenosyl cobyrinate hexaamide => Adenosyl cobinamide phosphate. Adenosyl cobyrinate hexaamide + D-1-Aminopropan-2-ol O-phosphate + ATP <=> Adenosyl cobinamide phosphate + ADP + Orthophosphate (R06529, EC 6.3.1.10). Catalysed by adenosylcobinamide-phosphate synthase: HWN40_06135.
(5) Adenosyl cobinamide phosphate => Adenosine-GDP-cobinamide. Adenosyl cobinamide phosphate + GTP <=> Adenosine-GDP-cobinamide + Diphosphate (R05222, EC 2.7.7.62). Catalysed by adenosylcobinamide-phosphate guanylyltransferase: HWN40_06150.
(6) New starting compound: Dimethylbenzimidazole => N1-(5-Phospho-alpha-D-ribosyl)-5,6-dimethylbenzimidazole. Reaction R04148.
(7) N1-(5-Phospho-alpha-D-ribosyl)-5,6-dimethylbenzimidazole => alpha-Ribazole. N1-(5-Phospho-alpha-D-ribosyl)-5,6-dimethylbenzimidazole + H2O <=> alpha-Ribazole + Orthophosphate (R04594, EC 3.1.3.73). Catalysed by ribonuclease H / adenosylcobalamin/alpha-ribazole phosphatase: HWN40_07995.
(8) Adenosine-GDP-cobinamide + alpha-Ribazole => Cobamide coenzyme. Cobamide coenzyme + GMP <=> Adenosine-GDP-cobinamide + alpha-Ribazole (R05223, EC 2.7.8.26). Catalysed by adenosylcobinamide-GDP ribazoletransferase: cobS (HWN40_06145).

Further reactions:
Uroporphyrinogen I => Coproporphyrinogen I. Uroporphyrinogen I <=> Coproporphyrinogen I + 4 CO2 (R04972, EC 4.1.1.37). Catalysed by uroporphyrinogen decarboxylase: HWN40_05405.
Protoporphyrin => Magnesium protoporphyrin. ATP + Protoporphyrin + Magnesium cation + H2O <=> ADP + Orthophosphate + Magnesium protoporphyrin + 2 H+ (R03877, EC 6.6.1.1). Catalysed by magnesium chelatase subunit D: HWN40_11665; magnesium chelatase subunit I: HWN40_11670.
Fe2+ => Fe3+. Oxygen + 4 Fe2+ + 4 H+ <=> 4 Fe3+ + 2 H2O (R00078, EC 1.16.3.1). Catalysed by bacterioferritin: HWN40_04410.
Adenosyl cobinamide => Adenosyl cobyrinate hexaamide. Adenosyl cobyrinate hexaamide + (R)-1-Aminopropan-2-ol <=> Adenosyl cobinamide + H2O (R05226, EC 3.5.1.90). Catalysed by adenosylcobinamide hydrolase: HWN40_12760.
L-Threonine O-3-phosphate => D-1-Aminopropan-2-ol O-phosphate. L-Threonine O-3-phosphate <=> D-1-Aminopropan-2-ol O-phosphate + CO2 (R06530, EC 4.1.1.81). Catalysed by threonine-phosphate decarboxylase: HWN40_06125, HWN40_06130.

Name of this pathway: Porphyrin metabolism - Methanolobus zinderi
KEGG pathway mzi00860
Class: Metabolism > Metabolism of cofactors and vitamins

Modules complete in this genome:
Heme biosynthesis, archaea, siroheme => heme (M00847)
Coenzyme F430 biosynthesis, sirohydrochlorin => coenzyme F430 (M00836)
